Glycolate biosynthesis in Sphingomonas parva (ex Maeng et al. 2020)

Class: Organic acid metabolism. Proteins placed by automatic annotation (unreviewed entries).

Sub-pathway: glycolate from 2-phosphoglycolate
Step 1 of 1: phosphoglycolate phosphatase (EC 3.1.3.18). Genes: gph (E2493_06645, A0A4Y8ZXL1)
  2-phosphoglycolate + H2O = glycolate + phosphate [RHEA:14369]
